One subsystem of EMBL GEMs Streptomyces glaucescens GLA O, a genome-scale metabolic model of Streptomyces glaucescens GLA O: 5 reactions and 8 genes.
The model file names no subsystems; reactions are grouped by the subsystem or pathway that their identifiers have in BiGG, VMH, KEGG or MetaCyc, so a group may be only a fragment of its pathway.

reaction | equation | compartment | EC | gene rule | PMID
Glutamine synthetase | ATP + L-Glutamate + Ammonium → ADP + L-Glutamine + H+ + Phosphate | cytosol | 6.3.1.2 | WP_043500280.1 | -
Glutaminase | L-Glutamine + H2O → L-Glutamate + Ammonium | cytosol | 6.3.5.5 | WP_043499073.1 or WP_043502459.1 or WP_099052757.1 | -
Glutamate dehydrogenase  NAD | L-Glutamate + H2O + Nicotinamide adenine dinucleotide → 2-Oxoglutarate + H+ + Nicotinamide adenine dinucleotide - reduced + Ammonium | cytosol | 1.4.1.4 | WP_043501352.1 | -
Glutamate dehydrogenase (NADP) | L-Glutamate + H2O + Nicotinamide adenine dinucleotide phosphate ⇌ 2-Oxoglutarate + H+ + Nicotinamide adenine dinucleotide phosphate - reduced + Ammonium | cytosol | 1.4.1.4 | WP_043505508.1 | -
Glutamate synthase (NADPH) | 2-Oxoglutarate + L-Glutamine + H+ + Nicotinamide adenine dinucleotide phosphate - reduced → 2 L-Glutamate + Nicotinamide adenine dinucleotide phosphate | cytosol | 1.4.1.13 | WP_043499969.1 and WP_078957645.1 | -

Genes: WP_043500280.1, WP_043501352.1, WP_043505508.1, WP_043499073.1, WP_043502459.1, WP_099052757.1, WP_043499969.1, WP_078957645.1

Subsystem: Glutamate metabolism